EMBL GEMs Bacillus xerothermodurans ATCC 27380, a genome-scale metabolic model of Bacillus xerothermodurans ATCC 27380: subsystems with one or two reactions
The model file names no subsystems; reactions are grouped by the subsystem or pathway that their identifiers have in BiGG, VMH, KEGG or MetaCyc, so a group may be only a fragment of its pathway.

PHAs Metabolism
- (R)-3-Hydroxyoctanoyl-[acyl-carrier protein] + CoA <-> Acyl carrier protein + (R)-Hydroxyoctanoyl-CoA in the cytosol. 3 Hydroxyacyl ACPCoA Transacylase, no gene assigned.
- 3-Oxooctanoyl-CoA + H+ + NADPH <-> NADP+ + (R)-Hydroxyoctanoyl-CoA in the cytosol. 3R  3 Hydroxyacyl CoANADP oxidoreductase (EC 1.1.1.36), no gene assigned.

Vitamins & Cofactor Biosynthesis
- Acyl carrier protein + H2O -> Apoprotein + H+ + Pantetheine 4'-phosphate in the cytosol. [acyl-carrier-protein] phosphodiesterase (EC 3.1.4.14), encoded by WP_089199880.1.

Propanoate metabolism
- ATP + CoA + Propionate (n-C3:0) -> AMP + Propanoyl-CoA + Diphosphate in the cytosol. Acetyl-CoA synthase (propionate) (EC 6.2.1.17), encoded by WP_089198324.1.

Nucleotide Metabolism
- AMP + Inorganic triphosphate <-> ADP + Diphosphate in the cytosol. Adenylate kinase (Inorganic triphosphate) (EC 2.7.4.3), encoded by WP_089201732.1.
- ATP + Ammonium + UTP -> ADP + CTP + 2 H+ + Phosphate in the cytosol. CTP synthase  NH3 (EC 6.3.4.2), encoded by WP_089200712.1.

Purine metabolism (De novo)
- 5-amino-1-(5-phospho-D-ribosyl)imidazole + ATP + CO2 + H2O -> 5-amino-1-(5-phospho-D-ribosyl)imidazole-4-carboxylate + ADP + 2 H+ + Phosphate in the cytosol. Phosphoribosylaminoimidazole carboxylase  ATP dependent, encoded by WP_089200584.1 and WP_089200585.1.

Redox Metabolism
- Formaldehyde + H2O + NAD+ -> Formate + 2 H+ + NADH in the cytosol. Aldehyde dehydrogenase  formaldehyde  NAD (EC 1.2.1.46), encoded by WP_089199763.1.

beta-Alanine metabolism
- Beta-Alanine + Pyruvate <-> L-Alanine + Malonate semialdehyde in the cytosol. B alanine pyruvate aminotransferase (EC 2.6.1.18), no gene assigned.

ATP-driven transport
- ATP [cytosol] + H2O [cytosol] + L-Arginine [extracellular space] -> ADP [cytosol] + L-Arginine [cytosol] + H+ [cytosol] + Phosphate [cytosol]. L-arginine transport via ABC system (EC 3.6.3.21), encoded by WP_089200784.1 and WP_089200785.1 and WP_089200786.1.
- ATP [cytosol] + H2O [cytosol] + Raffinose [extracellular space] -> ADP [cytosol] + H+ [cytosol] + Phosphate [cytosol] + Raffinose [cytosol]. Raffinose transport via ABC system (import), encoded by WP_089198017.1 and WP_089198042.1 and WP_089199975.1.

Glycine, serine and threonine metabolism
- Betaine aldehyde + H2O + NAD+ -> Glycine betaine + 2 H+ + NADH in the cytosol. Betaine-aldehyde dehydrogenase (EC 1.2.1.8), encoded by WP_089199763.1 or WP_089200123.1.
- Glycine + H+ + Lipoylprotein -> CO2 + S Aminomethyldihydrolipoylprotein in the cytosol. Glycine-cleavage complex (EC 1.4.4.2), encoded by WP_089198737.1 and WP_089199313.1.

Alternate Carbon and Nitrogen source, Amines and Polyamines Metabolism
- Betaine aldehyde + H2O + NADP+ -> Glycine betaine + 2 H+ + NADPH in the cytosol. Betaine-aldehyde dehydrogenase (EC 1.2.1.8), encoded by WP_089200123.1.
- H2O + Choline sulfate -> Choline + H+ + Sulfate in the cytosol. CHOLINE-SULFATASE-RXN (EC 3.1.6.6), encoded by WP_089198012.1.

Butanoate metabolism
- NAD+ + R R 2 3 Butanediol <-> H+ + NADH + R Acetoin in the cytosol. R R  butanediol dehydrogenase (EC 1.1.1.4), encoded by WP_089200325.1.
- CO2 + H2O <-> H+ + Bicarbonate in the cytosol. HCO3 equilibration reaction (EC 4.2.1.1), encoded by WP_089199344.1 (can also be spontaneous).

Coenzymes and prosthetic groups
- Dethiobiotin + 2 Sulfur -> Biotin + H+ + Hydrogen sulfide in the cytosol. Biotin synthase (EC 2.8.1.6), encoded by WP_089200226.1.

Other function
- Choline + FAD -> Betaine aldehyde + FADH2 in the cytosol. Choline dehydrogenase  FAD dependent (EC 1.1.99.1), encoded by WP_089200240.1.

Other Amino Acid Metabolism
- D-Alanine + H2O + O2 -> Hydrogen peroxide + Ammonium + Pyruvate in the cytosol. D amino acid oxidase (EC 1.4.3.3), encoded by WP_089199876.1.

Secondary transporters
- 2-Dehydro-3-deoxy-D-gluconate [extracellular space] + H+ [extracellular space] <-> 2-Dehydro-3-deoxy-D-gluconate [cytosol] + H+ [cytosol]. 2-dehydro-3-deoxy-D-gluconate transport via proton symport, reversible, encoded by WP_089201577.1.
- H+ [extracellular space] + D-Sorbitol [extracellular space] -> H+ [cytosol] + D-Sorbitol [cytosol]. D sorbitol transport in via proton symport, encoded by WP_089200879.1.

Folate biosynthesis
- Dihydroneopterin -> Glycolaldehyde + 2 Amino 4 hydroxy 6 hydroxymethyl 7 8 dihydropteridine in the cytosol. Dihydroneopterin aldolase, encoded by WP_089201709.1.
- 4-Aminobenzoate + 2 Amino 4 hydroxy 6 hydroxymethyl 7 8 dihydropteridine -> Dihydropteroate + H2O in the cytosol. Dihydropteroate synthase, encoded by WP_089201715.1.

UTP/CTP de novo Synthesis
- (S)-Dihydroorotate + Menaquinone 6 <-> Orotate + Menaquinol 6 in the cytosol. DHORD3 (EC 1.3.3.1), encoded by WP_089199804.1.

Pyrimidine catabolism
- 5,6-dihydrouracil + H2O -> H+ + N-Carbamoyl-beta-alanine in the cytosol. Dihydropyrimidinase (5,6-dihydrouracil) (EC 3.5.2.2), no gene assigned.
- 2 H+ + H2O + N-Carbamoyl-beta-alanine -> Beta-Alanine + CO2 + Ammonium in the cytosol. B-ureidopropionase (EC 3.5.1.6), encoded by WP_089200682.1.

Riboflavin metabolism
- GTP + 3 H2O -> Formate + 2 H+ + Diphosphate + 2 5 Diamino 6 hydroxy 4 5 phosphoribosylamino pyrimidine in the cytosol. GTP cyclohydrolase II, encoded by WP_089199136.1 or WP_089199592.1.
- H+ + H2O + 2 5 Diamino 6 hydroxy 4 5 phosphoribosylamino pyrimidine -> 5-Amino-6-(5'-phosphoribosylamino)uracil + Ammonium in the cytosol. Diaminohydroxyphosphoribosylaminopyrimidine deaminase, encoded by WP_089199355.1.

Fructose and mannose metabolism
- D-Fructose 1-phosphate <-> Dihydroxyacetone phosphate + D-Glyceraldehyde in the cytosol. D Fructose 1 phosphate D glyceraldehyde 3 phosphate lyase (EC 4.1.2.13), encoded by WP_089198554.1 or WP_089198803.1.
- NAD+ + D-Sorbitol -> D-Fructose + H+ + NADH in the cytosol. D sorbitol dehydrogenase  D fructose producing (EC 1.1.1.15), encoded by WP_089198018.1 or WP_089199929.1 or WP_089200349.1.

Methane metabolism
- Formate + NAD+ -> CO2 + NADH in the cytosol. Formate dehydrogenase (EC 1.2.1.2), encoded by (WP_089199021.1 and WP_089199023.1) or (WP_089199021.1 and WP_089200338.1).

Phosphate and sulfur
- O2 + Taurine + Flavin mononucleotide reduced -> FMN + H+ + H2O + Sulfite + Aminoacetaldehyde in the cytosol. FMN dependent monooxygenase  taurine, no gene assigned.

Energy Metabolism
- 2 Fe3+ [extracellular space] + Ubiquinol [cytosol] -> 2 Fe2+ [extracellular space] + 2 H+ [extracellular space] + Ubiquinone [cytosol]. Quinon:iron(III) oxidoreductase, no gene assigned.

Photosynthesis
- H+ + NADP+ + 2 Reduced ferredoxin <-> NADPH + 2 Oxidized ferredoxin in the cytosol. Ferredoxin---NADP+ reductase (EC 1.18.1.2), no gene assigned.

Respiratory chain
- NADP+ + Reduced ferredoxin <-> H+ + NADPH + Oxidized ferredoxin in the cytosol. FRDO (EC 1.18.1.2), no gene assigned.

One carbon pool by folate
- 5,6,7,8-Tetrahydrofolate + S Aminomethyldihydrolipoylprotein -> 5,10-Methylenetetrahydrofolate + Ammonium + Dihydrolipolprotein in the cytosol. Glycine cleavage complex (EC 2.1.2.10), encoded by WP_089198736.1.

Calvin cycle/Pentose phosphate pathway
- (R)-S-Lactoylglutathione <-> Reduced glutathione + Methylglyoxal in the cytosol. Glyoxalase I; Ni-dependent (EC 4.4.1.5), encoded by WP_089200077.1.

Purine metabolism
- Guanosine + H2O -> Guanine + D-Ribose in the cytosol. Gnnuc (EC 3.2.2.8), encoded by WP_089198577.1.
- ATP + IDP -> ADP + ITP in the cytosol. Nucleoside diphosphate kinase  ATPIDP (EC 2.7.4.6), encoded by WP_089199088.1.

Glutathione metabolism
- 2 Reduced glutathione + Hydrogen peroxide -> Oxidized glutathione + 2 H2O in the cytosol. Glutathione peridoxase (EC 1.11.1.9), encoded by WP_089198923.1.

Tyrosine metabolism
- 2-Hydroxyhepta-2-4-dienedioate <-> 2-Oxohept-3-ene-1,7-dioate in the cytosol. 2-hydroxyhepta-2,4-diene-1,7-dioate isomerase, encoded by WP_089199301.1 or WP_089199625.1.
- H2O + 2-Oxohept-3-ene-1,7-dioate -> 2,4-Dihydroxyhept-2-enedioate in the cytosol. 2-oxo-hept-3-ene-1,7-dioate hydratase (EC 4.2.1.-), encoded by WP_089198992.1.

Central Metabolism
- Myo-Inositol + NAD+ -> H+ + NADH + 2-Inosose in the cytosol. Inositol 2-dehydrogenase (EC 1.1.1.18), encoded by WP_089198619.1 or WP_089199985.1.

Fatty acid elongation
- Acetyl-CoA + 20 H+ + 7 Malonyl-CoA + 14 NADPH -> 7 CO2 + 8 CoA + 6 H2O + Hexadecanoate (n-C16:0) + 14 NADP+ in the cytosol. B-ketoacyl synthetase (palmitate, n-C16:0) (EC 2.3.1.85), encoded by WP_089198258.1 and WP_089198262.1.

Channel-type facilitator
- Potassium [cytosol] + H+ [extracellular space] -> H+ [cytosol] + Potassium [extracellular space]. Potassium transport out via proton antiport, encoded by WP_089201193.1 or WP_089201194.1 or WP_089201195.1 or WP_089201197.1 or WP_089201268.1.

1 2 Propanediol Catabolism
- CoA + NAD+ + Propanal <-> H+ + NADH + Propanoyl-CoA in the cytosol. Methylmalonate-semialdehyde dehydrogenase (propanol) (EC 1.2.1.87), encoded by WP_089198804.1.

Inositol Metabolism
- CoA + Malonate semialdehyde + NAD+ -> Acetyl-CoA + CO2 + NADH in the cytosol. Methylmalonate-semialdehyde dehydrogenase (malonic semialdehyde) (EC 1.2.1.27), encoded by WP_089198804.1.

Nicotinate and nicotinamide metabolism
- H+ + Nicotinate + 5-Phospho-alpha-D-ribose 1-diphosphate -> Nicotinate D-ribonucleotide + Diphosphate in the cytosol. NAPRTase (EC 2.4.2.11), encoded by WP_089200311.1.

Biomass and maintenance functions
- ATP + H2O -> ADP + H+ + Phosphate in the cytosol. Nucleoside-triphosphatase (ATP) (EC 3.6.4.9), encoded by WP_089198290.1 or WP_089198491.1 or WP_089201698.1.
- ATP + H2O -> ADP + H+ + Phosphate in the cytosol. ATP maintenance requirement (EC 3.6.1.15, 3.6.1.3, 3.6.1.5), spontaneous (no gene).

Nitrite metabolism
- Nitrate + Reduced thioredoxin -> H2O + Nitrite + Oxidized thioredoxin in the cytosol. NTRARz, encoded by WP_089200139.1.

Respiration
- ATP + Diphosphate -> ADP + Inorganic triphosphate in the cytosol. Polyphosphate kinase, encoded by WP_089199669.1.

Vitamins and Cofactor Biosynthesis
- D-4'-Phosphopantothenate + CTP + L-Cysteine -> N-((R)-4-Phosphopantothenoyl)-L-cysteine + CDP + H+ + Phosphate in the cytosol. Phosphopantothenate-cysteine ligase (EC 6.3.2.5), encoded by WP_089198296.1.

Vitamin B6 metabolism
- O2 + Pyridoxine -> Hydrogen peroxide + Pyridoxal in the cytosol. Pyridoxine oxidase (EC 1.4.3.5), encoded by WP_089198884.1.

Raffinose Metabolism
- H2O + Raffinose -> D-Fructose + Melibiose in the cytosol. Raffinose hydrolyzing enzyme (EC 3.2.1.26), encoded by WP_089200456.1.

Alternate Carbon source
- H2O + Raffinose -> D-Fructose + Melibiose in the periplasm. Raffinose hydrolase (EC 3.2.1.26), encoded by WP_089200456.1.

Pentose and glucuronate interconversions
- ATP + D-Ribulose -> ADP + H+ + D-Ribulose 5-phosphate in the cytosol. RBK Dr (EC 2.7.1.16, 2.7.1.47), encoded by WP_089200826.1.

Nucleotides
- ATP + H+ + Sulfate -> Adenosine 5'-phosphosulfate + Diphosphate in the cytosol. Sulfate adenylyltransferase (EC 2.7.7.4), encoded by WP_089201784.1.

PEP-dependent transporter
- Phosphoenolpyruvate [cytosol] + D-Sorbitol [extracellular space] -> Pyruvate [cytosol] + D-Sorbitol 6-phosphate [cytosol]. D-sorbitol transport via PEP:Pyr PTS, no gene assigned.

Glycogen and sucrose metabolism
- D-Fructose 6-phosphate + UDPglucose -> H+ + Sucrose 6-phosphate + UDP in the cytosol. Sucrose phosphate synthase (EC 2.4.1.14), encoded by WP_089199686.1.

Oxidoreduction of electron transfer metabolites
- H+ + NADPH + Succinyl-CoA <-> CoA + NADP+ + Succinic semialdehyde in the cytosol. Succinyl-coA reductase (NADPH) (EC 1.2.1.76), encoded by WP_089199601.1.

SUCC transport
- ATP [cytosol] + H2O [cytosol] + Succinate [extracellular space] -> ADP [cytosol] + H+ [cytosol] + Phosphate [cytosol] + Succinate [cytosol]. Succinate transport via ABC system, encoded by WP_089200354.1.

Lipopolysaccharide biosynthesis
- DTDP-L-rhamnose + NADP+ <-> DTDP-4-dehydro-6-deoxy-L-mannose + H+ + NADPH in the cytosol. DTDP-4-dehydrorhamnose reductase (EC 1.1.1.133), encoded by WP_089200917.1.

Cofactor and Prosthetic Group Metabolism
- Hydrogen peroxide + Reduced thioredoxin -> 2 H2O + Oxidized thioredoxin in the cytosol. Hydrogen peroxide reductase (thioredoxin) (EC 1.11.1.16), encoded by (WP_089199494.1 and WP_089200139.1) or (WP_089199521.1 and WP_089200215.1).

Glycine, serine, alanine, and threonine metabolism
- L-Allo-threonine -> Acetaldehyde + Glycine in the cytosol. L-allo-Threonine Aldolase (EC 4.1.2.5), no gene assigned.

Thiamine metabolism
- H2O + Thiamin -> 4-Amino-5-hydroxymethyl-2-methylpyrimidine + 4-Methyl-5-(2-hydroxyethyl)-thiazole + H+ in the cytosol. Thiaminase (EC 3.5.99.2), encoded by WP_089199569.1 or WP_089200303.1.

Tryptophan metabolism
- 2-Oxoglutarate + L-Tryptophan <-> L-Glutamate + Indolepyruvate in the cytosol. Tryptophan transaminase (EC 2.6.1.27), encoded by WP_089200141.1 or WP_089200238.1 or WP_089200462.1.

Aminosugar metabolism
- H2O + UDP-N-acetyl-D-glucosamine -> N-Acetyl-D-mannosamine + H+ + UDP in the cytosol. UDP-N-acetyl-D-glucosamine 2-epimerase (Hydrolysis) (EC 5.1.3.7), encoded by WP_089201530.1.